Organism: Drosophila melanogaster
Category: Metabolite Pathway / Metabolic
Propagated by homology from SMP0000055

Summary
Alanine (L-Alanine) is an α-amino acid that is used for protein biosynthesis. Approximately 8% of human proteins have alanine in their structures. The reductive lamination of pyruvate is effected by alanine transaminase. L-Alanine can be converted to pyruvic acid by alanine aminotransferase 1 reversibly coupled with interconversion of oxoglutaric acid and L-glutamic acid. L-Alanine can also be produced by alanine-glyoxylate transaminase with coupled interconversion of glyoxylate and glycine. L-Alanine will be coupled with alanyl tRNA by alanyl-tRNA synthetase to perform protein biosynthesis. Alanine can also be used to provide energy under fasting conditions. There are two pathways that can facilitate this: (1) alanine is converted to pyruvate to synthesize glucose via the gluconeogenesis pathway in liver tissue or (2) alanine converted into pyruvate moves into the TCA cycle to be oxidized in other tissues.

Steps
1. Adenosine triphosphate [Cytosol] + L-Alanine [Cytosol] + tRNA(Ala) [Cytosol] => Adenosine monophosphate [Cytosol] + Pyrophosphate [Mitochondrial Matrix] + L-Alanyl-tRNA(Ala) [Mitochondrial Matrix]; catalysed by Alanine--tRNA ligase, cytoplasmic (Aats-ala) in Mitochondrial Matrix, Alanine--tRNA ligase, cytoplasmic (Aats-ala) in Cytosol; EC 6.1.1.7
2. Oxoglutaric acid + L-Alanine <=> Pyruvic acid + L-Glutamic acid; catalysed by Alanine aminotransferase 1 (CG1640); EC 2.6.1.2; in Cytosol
3. Transport: Pyruvic acid [Cytosol] => Pyruvic acid [Mitochondrial Matrix]
4. Pyruvic acid + Adenosine triphosphate + Hydrogen carbonate => Oxalacetic acid + Phosphate + Adenosine diphosphate; catalysed by Pyruvate carboxylase, mitochondrial (PCB); EC 6.4.1.1; in Mitochondrial Matrix
5. Glyoxylic acid + L-Alanine <=> Glycine + Pyruvic acid; catalysed by Serine--pyruvate aminotransferase (Agxt); in Mitochondrial Matrix

Linked pathways
Citric Acid Cycle (SMP0000057) via Oxalacetic acid; Selenoamino Acid Metabolism (SMP0000029) via L-Alanine

Proteins
Alanine--tRNA ligase, cytoplasmic (Aats-ala, Q9U6B4); AT04676p (CG1640, Q9VYD9); Serine--pyruvate aminotransferase (Agxt, Q9W3Z3); Pyruvate carboxylase (PCB, Q0E9E2)

Metabolites
Adenosine diphosphate; Adenosine monophosphate; Adenosine triphosphate; Glycine; Glyoxylic acid; Hydrogen carbonate; L-Alanine; L-Glutamic acid; Oxalacetic acid; Oxoglutaric acid; Phosphate; Pyrophosphate; Pyruvic acid

References
PMID 11035802, PMID 10731132, PMID 12537572, PMID 12537568

Pathway: Alanine Metabolism (SMP0087368, PW088387)